Reactions with no subsystem in Caldicellulosiruptor bescii DSM 6725
Subsystem of EMBL GEMs Caldicellulosiruptor bescii DSM 6725, a genome-scale metabolic model of Caldicellulosiruptor bescii DSM 6725. It holds 12 reactions and 12 genes.

1. Arsenate reductase (thioredoxin), EC 1.20.4.4
   Arsenate + Reduced thioredoxin -> Arsenite + H2O + Oxidized thioredoxin  (cytosol)
   Genes: ATHE_RS09695 [WP_015908310_1]

2. Cysteine transaminase irreversible, EC 2.6.1.3
   L-Glutamate + Mercaptopyruvate -> 2-Oxoglutarate + L-Cysteine  (cytosol)
   Genes: ATHE_RS09580 [WP_015908291_1]

3. SCYSSL
   2 Reduced glutathione + S-Sulfo-L-cysteine <-> L-Cysteine + Oxidized glutathione + H+ + Sulfite  (cytosol)

4. Biomass reaction
   0.000215957 10-Formyltetrahydrofolate + 0.497466 L-Alanine + 0.000215957 S-Adenosyl-L-methionine + 0.286451 L-Arginine + 0.233442 L-Asparagine + 0.233442 L-Aspartate + 52.4155 ATP + 0.00504062 Calcium + 0.00504062 Chloride + 0.000557809 CoA + 9.68419e-05 Co2+ + 0.129292 CTP + 0.000686609 Cu2+ + 0.0886878 L-Cysteine + 0.0253397 DATP + 0.0261638 DCTP + 0.0261638 DGTP + 0.0253397 DTTP + 0.000215957 FAD + 0.00650293 Fe2+ + 0.00756142 Fe3+ + 0.254849 L-Glutamine + 0.254849 L-Glutamate + 0.59329 Glycine + 0.208303 GTP + 47.0666 H2O + 0.0917461 L-Histidine + 0.281354 L-Isoleucine + 0.189029 Potassium + 0.436303 L-Leucine + 0.332324 L-Lysine + 0.148832 L-Methionine + 0.00840103 Magnesium + 0.000215957 5,10-Methylenetetrahydrofolate + 0.000669178 Mn2+ + 9.68419e-05 Menaquinol 8 + 0.00177318 NAD+ + 0.000432883 NADP+ + 0.179414 L-Phenylalanine + 0.214074 L-Proline + 0.000215957 Pyridoxal 5'-phosphate + 0.000215957 Riboflavin + 0.208977 L-Serine + 0.004201 Sulfate + 0.000215957 5,6,7,8-Tetrahydrofolate + 0.000215957 Thiamine diphosphate + 0.245675 L-Threonine + 0.0550478 L-Tryptophan + 0.133541 L-Tyrosine + 0.0968419 Undecaprenyl-diphospho-N-acetylmuramoyl-(N-acetylglucosamine)-L-ala-D-glu-meso-2,6-diaminopimeloyl-D-ala-D-ala + 0.139553 UTP + 0.409798 L-Valine + 0.000330231 Zinc -> 52.2462 ADP + 52.2462 H+ + 52.242 Phosphate + 0.749462 Diphosphate  (cytosol)

5. Sulfite reductase (ferredoxin dependent)
   8 H+ + Sulfite + 3 Ferredoxin (reduced form 4:2) -> 3 H2O + Hydrogen sulfide + 3 Ferredoxin (oxidized form 4:2)  (cytosol)

6. Acetaldehyde:ferredoxin oxidoreductase
   Acetaldehyde + H2O + Ferredoxin (oxidized form 4:2) -> Acetate + 3 H+ + Ferredoxin (reduced form 4:2)  (cytosol)
   Genes: ATHE_RS04110 [WP_015907364_1]

7. Ferredoxin : nadp reductase
   H+ + NADH + 2 NADP+ + Ferredoxin (reduced form 4:2) -> NAD+ + 2 NADPH + Ferredoxin (oxidized form 4:2)  (cytosol)
   Genes: gltA [WP_015907217_1]

8. Pyruvate synthase
   CoA + Pyruvate + Ferredoxin (oxidized form 4:2) <-> Acetyl-CoA + CO2 + H+ + Ferredoxin (reduced form 4:2)  (cytosol)
   Genes: ATHE_RS04395 [WP_013290123_1] and ATHE_RS04390 [WP_015907411_1] and porA [WP_015907412_1] and ATHE_RS04405 [WP_015907413_1]

9. 3 hydroxyacyl CoA dehydratase  3 hydroxydodecanoyl CoA
   (S)-3-Hydroxydodecanoyl-CoA <-> H2O + Trans Dodec 2 enoyl CoA  (cytosol)

10. IMP cyclohydrolase, EC 3.5.4.10
   5-Formamido-1-(5-phospho-D-ribosyl)imidazole-4-carboxamide -> H2O + IMP  (cytosol)
   Genes: purH [WP_015907905_1]

11. Acetohydroxy acid isomeroreductase, EC 1.1.1.86
   (S)-2-Acetolactate + H+ + NADPH -> (R)-2,3-Dihydroxy-3-methylbutanoate + NADP+  (cytosol)
   Genes: ilvC [WP_013431057_1]

12. NADH oxidase, EC 1.6.3.3
   H+ + NADH + O2 -> Hydrogen peroxide + NAD+  (cytosol)
   Genes: ATHE_RS04660 [WP_015907458_1] and ATHE_RS04665 [WP_015907459_1]

Genes: ATHE_RS04110, ATHE_RS09695, ATHE_RS09580, gltA, purH, ilvC, ATHE_RS04660, ATHE_RS04665, ATHE_RS04395, ATHE_RS04390, porA, ATHE_RS04405